1,3-β-D-glucan biosynthesis

Organism: Arabidopsis halleri
Source: AhalleriCyc enzyme list, placed on PMN pathways by enzyme name (computationally predicted pathway/genome database)

Identifier: PWY-6773
Synonyms: callose biosynthesis
Pathway class: Polysaccharide Biosynthesis
Evidence in the reference record: computational

Summary (from the reference record of this pathway):
Cell walls of higher plants contain callose, which is a linear homopolysaccharide made up a 1,3-β-D-glucan with β-1,6 branches. Callose plays an important role in many processes associated with plant development and in response to environmental stimuli in the form of abiotic and biotic stresses. Callose is also a transitory component of cell plate involved in the formation of new walls during cell division. It is a structural component of plasmodesmatal canals, and is also found in developing cell walls of fibre cells and cotton seed hairs [PMID 19410266]. The source for the sugar units for callose biosynthesis is UDP-D-glucose, and the main enzyme in callose biosynthesis is callose synthase. The molecular mechanism underlying callose biosynthesis is still poorly understood. Molecular studies have revealed a set of genes in Arabidopsis genome that catalyze and degrade callose [PMID 19286936]. 12 glucan synthase like (GSL) genes appear to be involved in male gametogenesis in Arabidopsis [PMID 18315544]. Two genes, GSL1 and GSL5, are also known to play a role in pollen development and fertility [PMID 16021399]. Callose is degraded by β-1,3-glucanases [PMID 11785931]. See [PMID 19816126] for a review.

Reaction steps:
1. UDP-α-D-glucose + a 1,3-β-D-glucan => a 1,3-β-D-glucan + UDP (EC 2.4.1.34; 13-BETA-GLUCAN-SYNTHASE-RXN)
   enzyme: callose synthase, encoded by Ah6G40370, Ah4G17340, Ah1G05450, Ah1G06570, Ah4G23610, Ah7G35440, Ah3G17210, Ah3G17440, Ah5G30180, Ah6G39630, Ah6G13930, Ah3G35600

Genes (12): Ah6G40370, Ah4G17340, Ah1G05450, Ah1G06570, Ah4G23610, Ah7G35440, Ah3G17210, Ah3G17440, Ah5G30180, Ah6G39630, Ah6G13930, Ah3G35600
